Glycerol degradation via glycerol kinase pathway in Crassostrea virginica

Class: Polyol metabolism. Proteins placed by automatic annotation (unreviewed entries).

Sub-pathway: sn-glycerol 3-phosphate from glycerol
Step 1 of 1: glycerol kinase (EC 2.7.1.30). Genes: LOC111127001 (A0A8B8DIY5)
  glycerol + ATP = sn-glycerol 3-phosphate + ADP + H(+) [RHEA:21644]
